# RNA polymerase - Hermetia illucens (black soldier fly)
KEGG pathway his03020
Organism: Hermetia illucens (black soldier fly) (Eukaryotes > Animals > Insects > Diptera)
Genes are placed on KEGG's reference pathway by orthology. The organism may not use every step.
Class: Genetic Information Processing > Transcription

## Genes
- RpII140 (119660227): DNA-directed RNA polymerase II subunit RPB2 [K03010; EC 2.7.7.6]
- 119660228: DNA-directed RNA polymerase II subunit RPB2-like [K03010; EC 2.7.7.6]
- RpII215 (119660710): DNA-directed RNA polymerase II subunit RPB1 [K03006; EC 2.7.7.6]
- 119661681: DNA-directed RNA polymerase II subunit RPB1-like isoform X1 [K03006; EC 2.7.7.6]
- RpII33 (119655479): DNA-directed RNA polymerase II subunit RPB3 [K03011]
- Rpb11 (119660997): DNA-directed RNA polymerase II subunit RPB11 [K03008]
- Ada2a (119660413): transcriptional adapter 2A [K03012]
- Polr2D (119660416): DNA-directed RNA polymerase II subunit Rpb4 [K03012]
- Rpb7 (119658950): DNA-directed RNA polymerase II subunit RPB7 [K03015]
- RpII15 (119654054): DNA-directed RNA polymerase II subunit RPB9 [K03017]
- Polr2M (119658908): uncharacterized protein LOC119658908 [K21987]
- RpIII128 (119650808): DNA-directed RNA polymerase III subunit RPC2 [K03021; EC 2.7.7.6]
- Polr3A (119654276): DNA-directed RNA polymerase III subunit RPC1 [K03018; EC 2.7.7.6]
- l(2)37Cg (119658625): probable DNA-directed RNA polymerases I and III subunit RPAC2 [K03020]
- Polr1C (119646781): DNA-directed RNA polymerases I and III subunit RPAC1 [K03027]
- Polr3C (119651348): DNA-directed RNA polymerase III subunit RPC3 [K03023]
- Polr3E (119647456): DNA-directed RNA polymerase III subunit RPC5 [K14721]
- Polr3F (119650804): probable DNA-directed RNA polymerase III subunit RPC6 [K03025]
- Polr3G (119649363): DNA-directed RNA polymerase III subunit RPC7 [K03024]
- Polr3H (119649647): DNA-directed RNA polymerase III subunit RPC8 [K03022]
- Polr3I (119657945): DNA-directed RNA polymerase III subunit RPC9 [K25304]
- Polr3K (119649958): DNA-directed RNA polymerase III subunit RPC10 [K03019]
- RpI135 (119661624): DNA-directed RNA polymerase I subunit RPA2 [K03002; EC 2.7.7.6]
- RpI1 (119655354): DNA-directed RNA polymerase I subunit RPA1 [K02999; EC 2.7.7.6]
- RpI12 (119657583): DNA-directed RNA polymerase I subunit RPA12 [K03000]
- Polr1F (119651446): DNA-directed RNA polymerase I subunit RPA43 [K03004]
- Rpb5 (119657831): DNA-directed RNA polymerases I, II, and III subunit RPABC1 [K03013]
- RpII18 (119648190): DNA-directed RNA polymerases I, II, and III subunit RPABC2 [K03014]
- Rpb8 (119648838): DNA-directed RNA polymerases I, II, and III subunit RPABC3 [K03016]
- Rpb12 (119655370): DNA-directed RNA polymerases I, II, and III subunit RPABC4 [K03009]
- Rpb10 (119649933): DNA-directed RNA polymerases I, II, and III subunit RPABC5 [K03007]
